# Cytoskeleton organisation > actin and tubulin folding

Organism: Brassica oleracea
Source: MapMan bin assignment (PLAZA 5.0)

Cytoskeleton organisation > actin and tubulin folding > CCT chaperonin folding complex (23):
- BolC2t08311H
- BolC1t05287H
- BolC9t58943H
- BolC1t05791H
- BolC5t34962H
- BolC7t42328H
- BolC3t16470H
- BolC5t34275H
- BolC3t13374H
- BolC1t05795H
- BolC1t04366H
- BolC5t33498H
- BolC1t05648H
- BolC3t17371H
- BolC1t04565H
- BolC3t19640H
- BolC5t33171H
- BolC3t16793H
- BolC2t07080H
- BolC9t58390H
- BolC3t13657H
- BolC5t31296H
- BolC3t16333H

Cytoskeleton organisation > actin and tubulin folding > Prefoldin co-chaperone complex (14):
BolC5t32807H BolC5t29444H BolC9t56988H BolC5t31593H BolC7t44950H BolC7t42045H BolC9t53449H BolC3t14281H BolC3t14280H BolC3t17522H BolC9t53699H BolC7t44524H BolC8t48854H BolC5t32821H

Cytoskeleton organisation > actin and tubulin folding > post-CCT Tubulin folding pathway (8):
- BolC2t08946H
- BolC3t18177H
- BolC4t23549H
- BolC4t24748H
- BolC5t34447H
- BolC6t39611H
- BolC7t40842H
- BolC7t46692H

Identifier: 20.3
Parent bin: Cytoskeleton organisation
Child terms with annotated genes: Cytoskeleton organisation > actin and tubulin folding > CCT chaperonin folding complex (23); Cytoskeleton organisation > actin and tubulin folding > Prefoldin co-chaperone complex (14); Cytoskeleton organisation > actin and tubulin folding > post-CCT Tubulin folding pathway (8)
